A KEGG organism pathway
Organism: Luteimonas granuli (Prokaryotes > Bacteria > other Gammaproteobacteria > Luteimonas)
Projected from a reference pathway through KEGG orthologs, so not all of it need apply to this organism.
Only part of this genome's gene assignments is listed here.

Genes
  ligA (FPZ22_13160): DNA ligase (NAD+) [K01972; EC 6.5.1.2]
  polA (FPZ22_08220): DNA polymerase I [K02335; EC 2.7.7.7]
  uvrD (FPZ22_08200): ATP-dependent DNA helicase UvrD/PcrA/SRS2 [K03657; EC 5.6.2.4]
  uvrA (FPZ22_02945): excinuclease ABC subunit A [K03701]
  uvrB (FPZ22_03865): excinuclease ABC subunit B [K03702]
  uvrC (FPZ22_02200): excinuclease ABC subunit C [K03703]

This pathway is Nucleotide excision repair - Luteimonas granuli.
KEGG pathway lug03420
Class: Genetic Information Processing > Replication and repair

Nucleotide excision repair (NER) is a mechanism to recognize and repair bulky DNA damage caused by compounds, environmental carcinogens, and exposure to UV-light. In humans hereditary defects in the NER pathway are linked to at least three diseases: xeroderma pigmentosum (XP), Cockayne syndrome (CS), and trichothiodystrophy (TTD). The repair of damaged DNA involves at least 30 polypeptides within two different sub-pathways of NER known as transcription-coupled repair (TCR-NER) and global genome repair (GGR-NER). TCR refers to the expedited repair of lesions located in the actively transcribed strand of genes by RNA polymerase II (RNAP II). In GGR-NER the first step of damage recognition involves XPC-hHR23B complex together with XPE complex (in prokaryotes, uvrAB complex). The following steps of GGR-NER and TCR-NER are similar.
